Organism: Zostera marina
Source: MapMan bin assignment (PLAZA 5.0)

Genes assigned to this bin (1):
- Zosma02g25460

MapMan bin: Multi-process regulation > phosphatidylinositol and inositol phosphate system > biosynthesis > phosphatidylinositol kinase activities > phosphatidylinositol 3-kinase (VPS34)
Identifier: 27.5.1.4.1
Parent bin: Multi-process regulation > phosphatidylinositol and inositol phosphate system > biosynthesis > phosphatidylinositol kinase activities
